Organism: Rattus norvegicus (translated from human by orthology)

Regulation collected from pathway and interaction resources:
A0A0G2JSI8 regulates transcription of [this gene product] [HTRIdb; PMID 20610535]
Binding partners, no direction known: Dvl1 [SPIKE; PMID 16604061]

Target: Nxn
Identifier: A0A8I6A4C2